Organism: Pandoraea pneumonica. Proteins placed by automatic annotation (unreviewed entries).

Sub-pathway: sn-glycerol 3-phosphate from glycerol
Step 1 of 1: glycerol kinase (EC 2.7.1.30). Genes: glpK (PPN31114_04032, A0A5E4XQF8)
  glycerol + ATP = sn-glycerol 3-phosphate + ADP + H(+) [RHEA:21644]

Pathway: glycerol degradation via glycerol kinase pathway (polyol metabolism) in Pandoraea pneumonica.
